# Phytohormone action > signalling peptides > CRP (cysteine-rich-peptide) category > RALF/RALFL-peptide activity > RALF/RALFL-precursor polypeptide

Organism: Manihot esculenta
Source: MapMan bin assignment (MapMan store resource 540)

Genes assigned to this bin (16):
- LOC110600519 (protein RALF-like 19)
- LOC110601240 (protein RALF-like 33)
- LOC110601434 (protein RALF-like 24)
- LOC110610830 (protein RALF-like 24)
- LOC110611999 (protein RALF-like 33)
- LOC110620835 (protein RALF-like 33)
- LOC110629525 (protein RALF-like 34)
- LOC122722543 (protein RALF-like 34)
- LOC122724675 (protein RALF-like 33)
- manes.01g217000
- manes.05g064300
- manes.05g201700
- manes.10g084000
- manes.12g028500
- manes.13g061800
- manes.s014000

Identifier: 11.10.2.4.1
Parent bin: Phytohormone action > signalling peptides > CRP (cysteine-rich-peptide) category > RALF/RALFL-peptide activity
